Oxidative phosphorylation - Cajanus cajan (pigeon pea)
KEGG pathway ccaj00190
Organism: Cajanus cajan (pigeon pea) (Eukaryotes > Plants > Eudicots > Pea family)
Projected from a reference pathway through KEGG orthologs, so not all of it need apply to this organism.
Class: Metabolism > Energy metabolism

[Reactions]
- Succinate + Quinone => Fumarate + Hydroquinone. Quinone + Succinate <=> Hydroquinone + Fumarate (R02164, EC 1.3.5.1). Catalysed by succinate dehydrogenase (ubiquinone) flavoprotein subunit: 109800821, 109810493; succinate dehydrogenase (ubiquinone) iron-sulfur subunit: 109812842; succinate dehydrogenase (ubiquinone) cytochrome b560 subunit: 109814241; succinate dehydrogenase (ubiquinone) subunit 4: SDH4 (109815179).
- Ubiquinone + NADH + H+ => Ubiquinol + NAD+. Ubiquinone + NADH + H+ + 4 H+ <=> Ubiquinol + NAD+ + 4 H+ (R11945, EC 7.1.1.2). Catalysed by NADH-ubiquinone oxidoreductase chain 1: 109793693; NADH-ubiquinone oxidoreductase chain 2: 109793480, 109793583; NADH-ubiquinone oxidoreductase chain 3: 109794153; NADH dehydrogenase (ubiquinone) Fe-S protein 1: EMB1467 (109788701); NADH dehydrogenase (ubiquinone) Fe-S protein 7: 109795233, 109796713; NADH dehydrogenase (ubiquinone) Fe-S protein 8: 109803625, 109804120; NADH dehydrogenase (ubiquinone) flavoprotein 1: CI51 (109790358); NADH dehydrogenase (ubiquinone) flavoprotein 2: 109790370, 109808811; NAD(P)H-quinone oxidoreductase subunit 1: 109798075, ndhA (29293683); NAD(P)H-quinone oxidoreductase subunit 2: ndhB (29293609), ndhB (29293672); NAD(P)H-quinone oxidoreductase subunit 3: ndhC (29293630); NAD(P)H-quinone oxidoreductase subunit 4: ndhD (29293646); NAD(P)H-quinone oxidoreductase subunit 4L: ndhE (29293644); NAD(P)H-quinone oxidoreductase subunit 5: ndhF (29293676); NAD(P)H-quinone oxidoreductase subunit 6: ndhG (29293645); NAD(P)H-quinone oxidoreductase subunit H: ndhH (29293639); NAD(P)H-quinone oxidoreductase subunit I: ndhI (29293684); NAD(P)H-quinone oxidoreductase subunit J: ndhJ (29293615); NAD(P)H-quinone oxidoreductase subunit K: ndhK (29293570).
- Ubiquinone + Succinate <=> Ubiquinol + Fumarate (R13223, EC 1.3.5.1). Catalysed by succinate dehydrogenase (ubiquinone) flavoprotein subunit: 109800821, 109810493; succinate dehydrogenase (ubiquinone) iron-sulfur subunit: 109812842.

[Other genes on the map]
- FRO1 (109814913): NADH dehydrogenase [ubiquinone] iron-sulfur protein 4, mitochondrial [K03937]
- 109812228: NADH dehydrogenase [ubiquinone] iron-sulfur protein 5-B [K03938]
- 109798723: NADH dehydrogenase [ubiquinone] iron-sulfur protein 6, mitochondrial [K03939]
- 109788958: NADH dehydrogenase [ubiquinone] 1 alpha subcomplex subunit 1 [K03945]
- 109810779: NADH dehydrogenase [ubiquinone] 1 alpha subcomplex subunit 2 [K03946]
- 109818529: NADH dehydrogenase [ubiquinone] 1 alpha subcomplex subunit 2 [K03946]
- 109804246: probable NADH dehydrogenase [ubiquinone] 1 alpha subcomplex subunit 5, mitochondrial [K03949]
- 109802302: NADH dehydrogenase [ubiquinone] 1 alpha subcomplex subunit 6 isoform X1 [K03950]
- 109792435: NADH dehydrogenase [ubiquinone] 1 alpha subcomplex subunit 8-B [K03952]
- 109809606: NADH dehydrogenase [ubiquinone] 1 alpha subcomplex subunit 9, mitochondrial isoform X1 [K03953]
- MTACP3 (109790868): acyl carrier protein 3, mitochondrial isoform X1 [K03955]
- MTACP-1 (109801815): acyl carrier protein 1, mitochondrial [K03955]
- MTACP2 (109802186): acyl carrier protein 2, mitochondrial [K03955]
- 109810971: probable NADH dehydrogenase [ubiquinone] 1 alpha subcomplex subunit 12 [K11352]
- 109805056: NADH dehydrogenase [ubiquinone] 1 alpha subcomplex subunit 13-B [K11353]
- 109797374: NADH dehydrogenase [ubiquinone] 1 beta subcomplex subunit 7 [K03963]
- CIB22 (109802417): NADH dehydrogenase [ubiquinone] 1 beta subcomplex subunit 9 [K03965]
- 109798072: NADH dehydrogenase [ubiquinone] 1 beta subcomplex subunit 10-B [K03966]
- 109787872: internal alternative NAD(P)H-ubiquinone oxidoreductase A2, mitochondrial [K03885; EC 1.6.5.9]
- 109794500: external alternative NAD(P)H-ubiquinone oxidoreductase B1, mitochondrial-like [K03885; EC 1.6.5.9]
- 109798916: external alternative NAD(P)H-ubiquinone oxidoreductase B1, mitochondrial [K03885; EC 1.6.5.9]
- 109799312: external alternative NAD(P)H-ubiquinone oxidoreductase B3, mitochondrial [K03885; EC 1.6.5.9]
- 109802382: external alternative NAD(P)H-ubiquinone oxidoreductase B3, mitochondrial [K03885; EC 1.6.5.9]
- 109804393: external alternative NAD(P)H-ubiquinone oxidoreductase B2, mitochondrial [K03885; EC 1.6.5.9]
- 109805107: internal alternative NAD(P)H-ubiquinone oxidoreductase A2, mitochondrial [K03885; EC 1.6.5.9]
- 109812036: external alternative NAD(P)H-ubiquinone oxidoreductase B2, mitochondrial [K03885; EC 1.6.5.9]
- 109816420: internal alternative NAD(P)H-ubiquinone oxidoreductase A1, mitochondrial [K03885; EC 1.6.5.9]
- 109798761: cytochrome b-c1 complex subunit Rieske-4, mitochondrial [K00411; EC 7.1.1.8]
- 109812055: cytochrome b-c1 complex subunit Rieske-4, mitochondrial [K00411; EC 7.1.1.8]
- 109793689: cytochrome c1 2, heme protein, mitochondrial [K00413]
- 109793690: cytochrome c1-2, heme protein, mitochondrial [K00413]
- 109803967: cytochrome b-c1 complex subunit 6 [K00416]
- 109816177: cytochrome b-c1 complex subunit 7-2 [K00417]
- 109798069: cytochrome b-c1 complex subunit 9 [K00419]
- COX10 (109815145): protoheme IX farnesyltransferase, mitochondrial [K02257; EC 2.5.1.141]
- 109814968: uncharacterized protein LOC109814968 [K02261]
- 109805787: cytochrome c oxidase subunit 5b-2, mitochondrial [K02265]
- 109809293: cytochrome c oxidase subunit 5b-2, mitochondrial [K02265]
- 109810539: cytochrome c oxidase subunit 6a, mitochondrial [K02266]
- 109800056: putative cytochrome c oxidase subunit 6b-like [K02267]
- 109806419: cytochrome c oxidase subunit 6b-1 [K02267]
- 109811879: cytochrome c oxidase subunit 6b-2 [K02267]
- 109798416: cytochrome c oxidase assembly protein COX11, mitochondrial [K02258]
- 109808943: cytochrome c oxidase assembly protein COX15 isoform X1 [K02259; EC 1.17.99.9]
- 109818445: cytochrome c oxidase copper chaperone 2 [K02260]
- 109801778: cytochrome c [K08738]
- 109810885: cytochrome c [K08738]
- atpA (29293618): ATP synthase CF1 alpha subunit [K02111; EC 7.1.2.2, 7.2.2.1]
- atpB (29293613): ATP synthase CF1 beta subunit [K02112; EC 7.1.2.2, 7.2.2.1]
- ATPC1 (109803545): ATP synthase gamma chain, chloroplastic [K02115]
- 109811284: ATP synthase gamma chain, chloroplastic [K02115]
- ATPD (109791557): ATP synthase delta chain, chloroplastic [K02113]
- atpE (29293569): ATP synthase CF1 epsilon subunit [K02114]
- atpI (29293582): ATP synthase CF0 subunit IV [K02108]
- 109793860: uncharacterized protein LOC109793860 [K02109]
- PDE334 (109817678): ATP synthase subunit b', chloroplastic [K02109]
- atpF (29293584): ATP synthase CF0 subunit I [K02109]
- atpH (29293583): ATP synthase CF0 subunit IV [K02110]
- 109788084: ATP synthase subunit beta, mitochondrial [K02133; EC 7.1.2.2]
- ATP3 (109815973): ATP synthase subunit gamma, mitochondrial [K02136]
- 109819162: ATP synthase subunit delta', mitochondrial [K02134]
- 109809009: ATP synthase subunit epsilon, mitochondrial [K02135]
- ATP5 (109813800): ATP synthase subunit O, mitochondrial [K02137]
- 109794084: uncharacterized protein LOC109794084 [K02126]
- 109793906: LOW QUALITY PROTEIN: uncharacterized protein LOC109793906 [K02128]
- ATPQ (109788244): ATP synthase subunit d, mitochondrial [K02138]
- 109799345: uncharacterized protein LOC109799345 [K02140]
- 109799360: uncharacterized protein LOC109799360 [K02140]
- 109818855: uncharacterized protein LOC109818855 [K02140]
- 109807965: V-type proton ATPase catalytic subunit A [K02145; EC 7.1.2.2]
- 109788765: V-type proton ATPase subunit B 2 [K02147]
- 109796577: V-type proton ATPase subunit B 2 [K02147]
- 109802305: V-type proton ATPase subunit C [K02148]
- 109803555: V-type proton ATPase subunit C [K02148]
- 109808442: V-type proton ATPase subunit D [K02149]
- 109812980: V-type proton ATPase subunit D [K02149]
- 109789985: V-type proton ATPase subunit E [K02150]
- 109798568: V-type proton ATPase subunit E2 [K02150]
- 109806666: V-type proton ATPase subunit E [K02150]
- 109804754: V-type proton ATPase subunit F [K02151]
- 109791075: V-type proton ATPase subunit G [K02152]
- 109792057: V-type proton ATPase subunit G 1 [K02152]
- 109796101: V-type proton ATPase subunit G [K02152]
- 109818268: V-type proton ATPase subunit H [K02144]
- VHA-A2 (109798413): V-type proton ATPase subunit a3 [K02154]
- 109798881: V-type proton ATPase subunit a1 isoform X1 [K02154]
- VHA-A1 (109806745): V-type proton ATPase subunit a1 isoform X1 [K02154]
- 109816658: V-type proton ATPase subunit a3 [K02154]
- 109799070: V-type proton ATPase 16 kDa proteolipid subunit [K02155]
- 109800419: V-type proton ATPase 16 kDa proteolipid subunit [K02155]
- 109802563: V-type proton ATPase 16 kDa proteolipid subunit [K02155]
- 109816082: V-type proton ATPase 16 kDa proteolipid subunit [K02155]
- 109819339: V-type proton ATPase 16 kDa proteolipid subunit isoform X1 [K02155]
- 109792468: V-type proton ATPase subunit c''2 [K03661]
- 109797982: V-type proton ATPase subunit d2 [K02146]
- 109805942: V-type proton ATPase subunit e1 [K02153]
- 109811289: V-type proton ATPase subunit e1 [K02153]
- 109788025: plasma membrane ATPase 3 [K01535; EC 7.1.2.1]
- 109789662: plasma membrane ATPase 4 [K01535; EC 7.1.2.1]
- HA9 (109789766): ATPase 9, plasma membrane-type [K01535; EC 7.1.2.1]
- 109793138: ATPase 6, plasma membrane-type [K01535; EC 7.1.2.1]
- 109795857: ATPase 10, plasma membrane-type [K01535; EC 7.1.2.1]
- 109803271: plasma membrane ATPase 4 [K01535; EC 7.1.2.1]
- 109807234: ATPase 11, plasma membrane-type [K01535; EC 7.1.2.1]
- HA5 (109808025): plasma membrane ATPase 4 [K01535; EC 7.1.2.1]
- 109812439: ATPase 11, plasma membrane-type [K01535; EC 7.1.2.1]
- 109815152: plasma membrane ATPase 1 [K01535; EC 7.1.2.1]
- 109815695: ATPase 8, plasma membrane-type [K01535; EC 7.1.2.1]
- 109818145: plasma membrane ATPase [K01535; EC 7.1.2.1]
- 109818673: plasma membrane ATPase 2 [K01535; EC 7.1.2.1]
- 109796614: soluble inorganic pyrophosphatase 1 [K01507; EC 3.6.1.1]
- 109797157: soluble inorganic pyrophosphatase 4 [K01507; EC 3.6.1.1]
- PPA1 (109797499): soluble inorganic pyrophosphatase 1 [K01507; EC 3.6.1.1]
- 109800262: soluble inorganic pyrophosphatase 1 [K01507; EC 3.6.1.1]
- 109802256: soluble inorganic pyrophosphatase 6, chloroplastic [K01507; EC 3.6.1.1]
- 109808791: soluble inorganic pyrophosphatase 4 isoform X2 [K01507; EC 3.6.1.1]
- 109814083: soluble inorganic pyrophosphatase 6, chloroplastic [K01507; EC 3.6.1.1]

[Compounds on the reference map, across all species]
H2O; ATP; NAD+; NADH; Oxygen; ADP; Orthophosphate; Diphosphate; Succinate; H+; Fumarate; Triphosphate

[Modules complete in this genome]
- NAD(P)H:quinone oxidoreductase, chloroplasts and cyanobacteria (M00145)
- Succinate dehydrogenase (ubiquinone) (M00148)
- F-type ATPase, prokaryotes and chloroplasts (M00157)
